Organism: Hordeum vulgare
Source: MapMan bin assignment (PLAZA 5.0)

Polypeptide (12):
Horvu_MOREX_1H01G448200, Horvu_MOREX_2H01G367500, Horvu_MOREX_2H01G478300, Horvu_MOREX_2H01G720600, Horvu_MOREX_3H01G497100, Horvu_MOREX_3H01G579400, Horvu_MOREX_4H01G021200, Horvu_MOREX_4H01G060500, Horvu_MOREX_4H01G424900, Horvu_MOREX_5H01G011900, Horvu_MOREX_6H01G485700, Horvu_MOREX_7H01G322800

Receptor (3):
Horvu_MOREX_6H01G509200, Horvu_MOREX_7H01G068000, Horvu_MOREX_7H01G187800

Receptor (1):
Horvu_MOREX_2H01G524200

MapMan bin: Phytohormone action > signalling peptides > CRP (cysteine-rich-peptide) category > EPF/EPFL-peptide activity
Identifier: 11.10.2.3
Parent bin: Phytohormone action > signalling peptides > CRP (cysteine-rich-peptide) category
Child terms with annotated genes: Phytohormone action > signalling peptides > CRP (cysteine-rich-peptide) category > EPF/EPFL-peptide activity > EPF/EPFL-precursor polypeptide (12); Phytohormone action > signalling peptides > CRP (cysteine-rich-peptide) category > EPF/EPFL-peptide activity > ERF-peptide receptor (ER) (3); Phytohormone action > signalling peptides > CRP (cysteine-rich-peptide) category > EPF/EPFL-peptide activity > EPF-peptide receptor (TMM) (1)
